A KEGG organism pathway
Organism: Ostreococcus lucimarinus (Eukaryotes > Plants > Green algae > Mamiellophyceae)
Derived from the reference map by orthology, which does not show that the pathway is active here.

Reaction sequence 1:
Step 1: Acetyl-[acyl-carrier protein] + Malonyl-[acyl-carrier protein] => Acetoacetyl-[acp]. Acetyl-[acyl-carrier protein] + Malonyl-[acyl-carrier protein] <=> Acetoacetyl-[acp] + CO2 + Acyl-carrier protein (R04355, EC 2.3.1.179). Catalysed by 3-oxoacyl-[acyl-carrier-protein] synthase II: OSTLU_13257, OSTLU_29849, OSTLU_35878, OSTLU_18112.
Step 2: Acetoacetyl-[acp] <=> (3R)-3-Hydroxybutanoyl-[acyl-carrier protein]. (3R)-3-Hydroxybutanoyl-[acyl-carrier protein] + NADP+ <=> Acetoacetyl-[acp] + NADPH + H+ (R04533, EC 1.1.1.100). Catalysed by 3-oxoacyl-[acyl-carrier protein] reductase: OSTLU_12103.
Step 3: (3R)-3-Hydroxybutanoyl-[acyl-carrier protein] <=> But-2-enoyl-[acyl-carrier protein]. (3R)-3-Hydroxybutanoyl-[acyl-carrier protein] <=> But-2-enoyl-[acyl-carrier protein] + H2O (R04428, EC 4.2.1.59). Catalysed by 3-hydroxyacyl-[acyl-carrier-protein] dehydratase: OSTLU_12372.
Step 4: But-2-enoyl-[acyl-carrier protein] <=> Butyryl-[acp]. Butyryl-[acp] + NAD+ <=> But-2-enoyl-[acyl-carrier protein] + NADH + H+ (R04429, EC 1.3.1.9). Catalysed by enoyl-[acyl-carrier protein] reductase I: OSTLU_32790. Alternatively: Butyryl-[acp] + NADP+ <=> But-2-enoyl-[acyl-carrier protein] + NADPH + H+ (R04430, EC 1.3.1.10, 1.3.1.-). Catalysed by enoyl-[acyl-carrier protein] reductase I: OSTLU_32790; mitochondrial enoyl-[acyl-carrier protein] reductase / trans-2-enoyl-CoA reductase: OSTLU_45262, OSTLU_4811.
Step 5: Butyryl-[acp] + Malonyl-[acyl-carrier protein] => 3-Oxohexanoyl-[acp]. Butyryl-[acp] + Malonyl-[acyl-carrier protein] <=> 3-Oxohexanoyl-[acp] + CO2 + Acyl-carrier protein (R04952, EC 2.3.1.179). Catalysed by 3-oxoacyl-[acyl-carrier-protein] synthase II: OSTLU_13257, OSTLU_29849, OSTLU_35878, OSTLU_18112.
Step 6: 3-Oxohexanoyl-[acp] <=> (3R)-3-Hydroxyhexanoyl-[acyl-carrier protein]. (3R)-3-Hydroxyhexanoyl-[acyl-carrier protein] + NADP+ <=> 3-Oxohexanoyl-[acp] + NADPH + H+ (R04953, EC 1.1.1.100). Catalysed by 3-oxoacyl-[acyl-carrier protein] reductase: OSTLU_12103.
Step 7: (3R)-3-Hydroxyhexanoyl-[acyl-carrier protein] <=> trans-Hex-2-enoyl-[acp]. (3R)-3-Hydroxyhexanoyl-[acyl-carrier protein] <=> trans-Hex-2-enoyl-[acp] + H2O (R04954, EC 4.2.1.59). Catalysed by 3-hydroxyacyl-[acyl-carrier-protein] dehydratase: OSTLU_12372.
Step 8: trans-Hex-2-enoyl-[acp] <=> Hexanoyl-[acp]. Hexanoyl-[acp] + NAD+ <=> trans-Hex-2-enoyl-[acp] + NADH + H+ (R04955, EC 1.3.1.9). Catalysed by enoyl-[acyl-carrier protein] reductase I: OSTLU_32790. Alternatively: Hexanoyl-[acp] + NADP+ <=> trans-Hex-2-enoyl-[acp] + NADPH + H+ (R04956, EC 1.3.1.10, 1.3.1.-). Catalysed by enoyl-[acyl-carrier protein] reductase I: OSTLU_32790; mitochondrial enoyl-[acyl-carrier protein] reductase / trans-2-enoyl-CoA reductase: OSTLU_45262, OSTLU_4811.
Step 9: Hexanoyl-[acp] + Malonyl-[acyl-carrier protein] => 3-Oxooctanoyl-[acp]. Hexanoyl-[acp] + Malonyl-[acyl-carrier protein] <=> 3-Oxooctanoyl-[acp] + CO2 + Acyl-carrier protein (R04957, EC 2.3.1.179). Catalysed by 3-oxoacyl-[acyl-carrier-protein] synthase II: OSTLU_13257, OSTLU_29849, OSTLU_35878, OSTLU_18112.
Step 10: 3-Oxooctanoyl-[acp] <=> (3R)-3-Hydroxyoctanoyl-[acyl-carrier protein]. (3R)-3-Hydroxyoctanoyl-[acyl-carrier protein] + NADP+ <=> 3-Oxooctanoyl-[acp] + NADPH + H+ (R04536, EC 1.1.1.100). Catalysed by 3-oxoacyl-[acyl-carrier protein] reductase: OSTLU_12103.
Step 11: (3R)-3-Hydroxyoctanoyl-[acyl-carrier protein] <=> trans-Oct-2-enoyl-[acp]. (3R)-3-Hydroxyoctanoyl-[acyl-carrier protein] <=> trans-Oct-2-enoyl-[acp] + H2O (R04537, EC 4.2.1.59). Catalysed by 3-hydroxyacyl-[acyl-carrier-protein] dehydratase: OSTLU_12372.
Step 12: trans-Oct-2-enoyl-[acp] <=> Octanoyl-[acp]. Octanoyl-[acp] + NAD+ <=> trans-Oct-2-enoyl-[acp] + NADH + H+ (R04958, EC 1.3.1.9). Catalysed by enoyl-[acyl-carrier protein] reductase I: OSTLU_32790. Alternatively: Octanoyl-[acp] + NADP+ <=> trans-Oct-2-enoyl-[acp] + NADPH + H+ (R04959, EC 1.3.1.10, 1.3.1.-). Catalysed by enoyl-[acyl-carrier protein] reductase I: OSTLU_32790; mitochondrial enoyl-[acyl-carrier protein] reductase / trans-2-enoyl-CoA reductase: OSTLU_45262, OSTLU_4811.
Step 13: Octanoyl-[acp] + Malonyl-[acyl-carrier protein] => 3-Oxodecanoyl-[acp]. Octanoyl-[acp] + Malonyl-[acyl-carrier protein] <=> 3-Oxodecanoyl-[acp] + CO2 + Acyl-carrier protein (R04960, EC 2.3.1.179). Catalysed by 3-oxoacyl-[acyl-carrier-protein] synthase II: OSTLU_13257, OSTLU_29849, OSTLU_35878, OSTLU_18112.
Step 14: 3-Oxodecanoyl-[acp] <=> (3R)-3-Hydroxydecanoyl-[acyl-carrier protein]. (3R)-3-Hydroxydecanoyl-[acyl-carrier protein] + NADP+ <=> 3-Oxodecanoyl-[acp] + NADPH (R04534, EC 1.1.1.100). Catalysed by 3-oxoacyl-[acyl-carrier protein] reductase: OSTLU_12103.
Step 15: (3R)-3-Hydroxydecanoyl-[acyl-carrier protein] <=> trans-Dec-2-enoyl-[acp]. (3R)-3-Hydroxydecanoyl-[acyl-carrier protein] <=> trans-Dec-2-enoyl-[acp] + H2O (R04535, EC 4.2.1.59). Catalysed by 3-hydroxyacyl-[acyl-carrier-protein] dehydratase: OSTLU_12372.
Step 16: trans-Dec-2-enoyl-[acp] <=> Decanoyl-[acp]. Decanoyl-[acp] + NAD+ <=> trans-Dec-2-enoyl-[acp] + NADH + H+ (R04961, EC 1.3.1.9). Catalysed by enoyl-[acyl-carrier protein] reductase I: OSTLU_32790. Alternatively: Decanoyl-[acp] + NADP+ <=> trans-Dec-2-enoyl-[acp] + NADPH + H+ (R04962, EC 1.3.1.10, 1.3.1.-). Catalysed by enoyl-[acyl-carrier protein] reductase I: OSTLU_32790; mitochondrial enoyl-[acyl-carrier protein] reductase / trans-2-enoyl-CoA reductase: OSTLU_45262, OSTLU_4811.
Step 17: Decanoyl-[acp] + Malonyl-[acyl-carrier protein] => 3-Oxododecanoyl-[acp]. Decanoyl-[acp] + Malonyl-[acyl-carrier protein] <=> 3-Oxododecanoyl-[acp] + CO2 + Acyl-carrier protein (R04963, EC 2.3.1.179). Catalysed by 3-oxoacyl-[acyl-carrier-protein] synthase II: OSTLU_13257, OSTLU_29849, OSTLU_35878, OSTLU_18112.
Step 18: 3-Oxododecanoyl-[acp] <=> (3R)-3-Hydroxydodecanoyl-[acyl-carrier protein]. (3R)-3-Hydroxydodecanoyl-[acyl-carrier protein] + NADP+ <=> 3-Oxododecanoyl-[acp] + NADPH + H+ (R04964, EC 1.1.1.100). Catalysed by 3-oxoacyl-[acyl-carrier protein] reductase: OSTLU_12103.
Step 19: (3R)-3-Hydroxydodecanoyl-[acyl-carrier protein] <=> trans-Dodec-2-enoyl-[acp]. (3R)-3-Hydroxydodecanoyl-[acyl-carrier protein] <=> trans-Dodec-2-enoyl-[acp] + H2O (R04965, EC 4.2.1.59). Catalysed by 3-hydroxyacyl-[acyl-carrier-protein] dehydratase: OSTLU_12372.
Step 20: trans-Dodec-2-enoyl-[acp] <=> Dodecanoyl-[acyl-carrier protein]. Dodecanoyl-[acyl-carrier protein] + NAD+ <=> trans-Dodec-2-enoyl-[acp] + NADH + H+ (R04724, EC 1.3.1.9). Catalysed by enoyl-[acyl-carrier protein] reductase I: OSTLU_32790. Alternatively: Dodecanoyl-[acyl-carrier protein] + NADP+ <=> trans-Dodec-2-enoyl-[acp] + NADPH + H+ (R04725, EC 1.3.1.10, 1.3.1.-). Catalysed by enoyl-[acyl-carrier protein] reductase I: OSTLU_32790; mitochondrial enoyl-[acyl-carrier protein] reductase / trans-2-enoyl-CoA reductase: OSTLU_45262, OSTLU_4811.
Step 21: Dodecanoyl-[acyl-carrier protein] + Malonyl-[acyl-carrier protein] => 3-Oxotetradecanoyl-[acp]. Dodecanoyl-[acyl-carrier protein] + Malonyl-[acyl-carrier protein] <=> 3-Oxotetradecanoyl-[acp] + CO2 + Acyl-carrier protein (R04726, EC 2.3.1.179). Catalysed by 3-oxoacyl-[acyl-carrier-protein] synthase II: OSTLU_13257, OSTLU_29849, OSTLU_35878, OSTLU_18112.
Step 22: 3-Oxotetradecanoyl-[acp] <=> (3R)-3-Hydroxytetradecanoyl-[acyl-carrier protein]. (3R)-3-Hydroxytetradecanoyl-[acyl-carrier protein] + NADP+ <=> 3-Oxotetradecanoyl-[acp] + NADPH + H+ (R04566, EC 1.1.1.100). Catalysed by 3-oxoacyl-[acyl-carrier protein] reductase: OSTLU_12103.
Step 23: (3R)-3-Hydroxytetradecanoyl-[acyl-carrier protein] <=> trans-Tetradec-2-enoyl-[acp]. (3R)-3-Hydroxytetradecanoyl-[acyl-carrier protein] <=> trans-Tetradec-2-enoyl-[acp] + H2O (R04568, EC 4.2.1.59). Catalysed by 3-hydroxyacyl-[acyl-carrier-protein] dehydratase: OSTLU_12372.
Step 24: trans-Tetradec-2-enoyl-[acp] <=> Tetradecanoyl-[acp]. Tetradecanoyl-[acp] + NAD+ <=> trans-Tetradec-2-enoyl-[acp] + NADH + H+ (R04966, EC 1.3.1.9). Catalysed by enoyl-[acyl-carrier protein] reductase I: OSTLU_32790. Alternatively: Tetradecanoyl-[acp] + NADP+ <=> trans-Tetradec-2-enoyl-[acp] + NADPH + H+ (R04967, EC 1.3.1.10, 1.3.1.-). Catalysed by enoyl-[acyl-carrier protein] reductase I: OSTLU_32790; mitochondrial enoyl-[acyl-carrier protein] reductase / trans-2-enoyl-CoA reductase: OSTLU_45262, OSTLU_4811.
Step 25: Tetradecanoyl-[acp] + Malonyl-[acyl-carrier protein] => 3-Oxohexadecanoyl-[acp]. Tetradecanoyl-[acp] + Malonyl-[acyl-carrier protein] <=> 3-Oxohexadecanoyl-[acp] + CO2 + Acyl-carrier protein (R04968, EC 2.3.1.179). Catalysed by 3-oxoacyl-[acyl-carrier-protein] synthase II: OSTLU_13257, OSTLU_29849, OSTLU_35878, OSTLU_18112.
Step 26: 3-Oxohexadecanoyl-[acp] <=> (3R)-3-Hydroxypalmitoyl-[acyl-carrier protein]. (3R)-3-Hydroxypalmitoyl-[acyl-carrier protein] + NADP+ <=> 3-Oxohexadecanoyl-[acp] + NADPH + H+ (R04543, EC 1.1.1.100). Catalysed by 3-oxoacyl-[acyl-carrier protein] reductase: OSTLU_12103.
Step 27: (3R)-3-Hydroxypalmitoyl-[acyl-carrier protein] <=> trans-Hexadec-2-enoyl-[acp]. (3R)-3-Hydroxypalmitoyl-[acyl-carrier protein] <=> trans-Hexadec-2-enoyl-[acp] + H2O (R04544, EC 4.2.1.59). Catalysed by 3-hydroxyacyl-[acyl-carrier-protein] dehydratase: OSTLU_12372.
Step 28: trans-Hexadec-2-enoyl-[acp] <=> Hexadecanoyl-[acp]. Hexadecanoyl-[acp] + NAD+ <=> trans-Hexadec-2-enoyl-[acp] + NADH + H+ (R04969, EC 1.3.1.9). Catalysed by enoyl-[acyl-carrier protein] reductase I: OSTLU_32790. Alternatively: Hexadecanoyl-[acp] + NADP+ <=> trans-Hexadec-2-enoyl-[acp] + NADPH + H+ (R04970, EC 1.3.1.10, 1.3.1.-). Catalysed by enoyl-[acyl-carrier protein] reductase I: OSTLU_32790; mitochondrial enoyl-[acyl-carrier protein] reductase / trans-2-enoyl-CoA reductase: OSTLU_45262, OSTLU_4811.

Reaction sequence 2 (genes listed for only part of it):
Step 1: Acetyl-CoA <=> Malonyl-CoA. ATP + Acetyl-CoA + HCO3- <=> ADP + Orthophosphate + Malonyl-CoA (R00742, EC 6.4.1.2). Catalysed by acetyl-CoA carboxylase / biotin carboxylase 2: OSTLU_11; acetyl-CoA carboxylase / biotin carboxylase 1: OSTLU_44400.
Step 2: Malonyl-CoA => Malonyl-[acyl-carrier protein]. Malonyl-CoA + Acyl-carrier protein <=> CoA + Malonyl-[acyl-carrier protein] (R01626, EC 2.3.1.39). Catalysed by [acyl-carrier-protein] S-malonyltransferase: OSTLU_42236, OSTLU_16833.
Step 3: From the substrate of step 1: Acetyl-CoA => Acetyl-[acyl-carrier protein]. Reaction R01624. No gene is listed for this step.
Step 4: Acetyl-[acyl-carrier protein] + Malonyl-[acyl-carrier protein] => Acetoacetyl-[acp]. Reaction R04355 (OSTLU_13257, OSTLU_29849, OSTLU_35878, OSTLU_18112), as in step 1 of reaction sequence 1.
  Alternative to steps 3-4: Acetyl-CoA + Malonyl-[acyl-carrier protein] => Acetoacetyl-[acp]. Acetyl-CoA + Malonyl-[acyl-carrier protein] <=> Acetoacetyl-[acp] + CoA + CO2 (R10707, EC 2.3.1.180). Catalysed by 3-oxoacyl-[acyl-carrier-protein] synthase III: OSTLU_89176.

Further reactions:
  Hexadecanoic acid => Palmitoyl-CoA. ATP + Hexadecanoic acid + CoA <=> AMP + Palmitoyl-CoA + Diphosphate (R01280, EC 6.2.1.3). Catalysed by long-chain-fatty-acid---CoA ligase: OSTLU_26758, OSTLU_24496; long-chain-fatty-acid---CoA ligase: OSTLU_40730.
  Acyl-[acyl-carrier protein] + Malonyl-[acyl-carrier protein] => 3-Oxoacyl-[acyl-carrier protein]. Acyl-[acyl-carrier protein] + Malonyl-[acyl-carrier protein] <=> 3-Oxoacyl-[acyl-carrier protein] + CO2 + Acyl-carrier protein (R02768, EC 2.3.1.179). Catalysed by 3-oxoacyl-[acyl-carrier-protein] synthase II: OSTLU_13257, OSTLU_29849, OSTLU_35878, OSTLU_18112.
  3-Oxoacyl-[acyl-carrier protein] <=> (3R)-3-Hydroxyacyl-[acyl-carrier protein]. (3R)-3-Hydroxyacyl-[acyl-carrier protein] + NADP+ <=> 3-Oxoacyl-[acyl-carrier protein] + NADPH + H+ (R02767, EC 1.1.1.100). Catalysed by 3-oxoacyl-[acyl-carrier protein] reductase: OSTLU_12103.
  (3R)-3-Hydroxyacyl-[acyl-carrier protein] <=> trans-2,3-Dehydroacyl-[acyl-carrier protein]. (3R)-3-Hydroxyacyl-[acyl-carrier protein] <=> trans-2,3-Dehydroacyl-[acyl-carrier protein] + H2O (R10208, EC 4.2.1.59). Catalysed by 3-hydroxyacyl-[acyl-carrier-protein] dehydratase: OSTLU_12372.
  trans-2,3-Dehydroacyl-[acyl-carrier protein] <=> Acyl-[acyl-carrier protein]. Acyl-[acyl-carrier protein] + NAD+ <=> trans-2,3-Dehydroacyl-[acyl-carrier protein] + NADH + H+ (R01403, EC 1.3.1.9). Catalysed by enoyl-[acyl-carrier protein] reductase I: OSTLU_32790.
  trans-2,3-Dehydroacyl-[acyl-carrier protein] <=> Acyl-[acyl-carrier protein]. Acyl-[acyl-carrier protein] + NADP+ <=> trans-2,3-Dehydroacyl-[acyl-carrier protein] + NADPH + H+ (R01404, EC 1.3.1.10, 1.3.1.-). Catalysed by enoyl-[acyl-carrier protein] reductase I: OSTLU_32790; mitochondrial enoyl-[acyl-carrier protein] reductase / trans-2-enoyl-CoA reductase: OSTLU_45262, OSTLU_4811.
  Hexadecanoyl-[acp] + Malonyl-[acyl-carrier protein] => 3-Oxostearoyl-[acp]. Hexadecanoyl-[acp] + Malonyl-[acyl-carrier protein] <=> 3-Oxostearoyl-[acp] + Acyl-carrier protein + CO2 (R07762, EC 2.3.1.179). Catalysed by 3-oxoacyl-[acyl-carrier-protein] synthase II: OSTLU_13257, OSTLU_29849, OSTLU_35878, OSTLU_18112.
  3-Oxostearoyl-[acp] <=> (3R)-3-Hydroxyoctadecanoyl-[acyl-carrier protein]. 3-Oxostearoyl-[acp] + NADPH + H+ <=> (3R)-3-Hydroxyoctadecanoyl-[acyl-carrier protein] + NADP+ (R07763, EC 1.1.1.100). Catalysed by 3-oxoacyl-[acyl-carrier protein] reductase: OSTLU_12103.
  (3R)-3-Hydroxyoctadecanoyl-[acyl-carrier protein] <=> (2E)-Octadecenoyl-[acp]. (3R)-3-Hydroxyoctadecanoyl-[acyl-carrier protein] <=> (2E)-Octadecenoyl-[acp] + H2O (R07764, EC 2.3.1.-, 4.2.1.-). Catalysed by 3-hydroxyacyl-[acyl-carrier-protein] dehydratase: OSTLU_12372.
  (2E)-Octadecenoyl-[acp] <=> Octadecanoyl-[acyl-carrier protein]. (2E)-Octadecenoyl-[acp] + NADH + H+ <=> Octadecanoyl-[acyl-carrier protein] + NAD+ (R07765, EC 1.3.1.9). Catalysed by enoyl-[acyl-carrier protein] reductase I: OSTLU_32790.
  Octadecanoyl-[acyl-carrier protein] => Oleoyl-[acyl-carrier protein]. Octadecanoyl-[acyl-carrier protein] + 2 Reduced ferredoxin + Oxygen + 2 H+ <=> Oleoyl-[acyl-carrier protein] + 2 Oxidized ferredoxin + 2 H2O (R03370, EC 1.14.19.2). Catalysed by acyl-[acyl-carrier protein] desaturase: OSTLU_15111.
  Oleoyl-[acyl-carrier protein] => (9Z)-Octadecenoic acid. Oleoyl-[acyl-carrier protein] + H2O <=> Acyl-carrier protein + (9Z)-Octadecenoic acid (R02814, EC 3.1.2.14). Catalysed by fatty acyl-ACP thioesterase A: OSTLU_29285.
  Octadecanoyl-[acyl-carrier protein] => Octadecanoic acid. Octadecanoyl-[acyl-carrier protein] + H2O <=> Acyl-carrier protein + Octadecanoic acid (R08163, EC 3.1.2.14). Catalysed by fatty acyl-ACP thioesterase A: OSTLU_29285.
  Hexadecanoyl-[acp] => Hexadecenoyl-[acyl-carrier protein]. Hexadecanoyl-[acp] + 2 Reduced ferredoxin + Oxygen + 2 H+ <=> Hexadecenoyl-[acyl-carrier protein] + 2 Oxidized ferredoxin + 2 H2O (R08161, EC 1.14.19.2). Catalysed by acyl-[acyl-carrier protein] desaturase: OSTLU_15111.
  Hexadecenoyl-[acyl-carrier protein] => (9Z)-Hexadecenoic acid. Hexadecenoyl-[acyl-carrier protein] + H2O <=> Acyl-carrier protein + (9Z)-Hexadecenoic acid (R08162, EC 3.1.2.14). Catalysed by fatty acyl-ACP thioesterase A: OSTLU_29285.
  Long-chain fatty acid => Long-chain acyl-CoA. ATP + Long-chain fatty acid + CoA <=> AMP + Diphosphate + Long-chain acyl-CoA (R00390, EC 6.2.1.3). Catalysed by long-chain-fatty-acid---CoA ligase: OSTLU_26758, OSTLU_24496; long-chain-fatty-acid---CoA ligase: OSTLU_40730.
  Malonate => Malonyl-CoA. ATP + Malonate + CoA <=> AMP + Diphosphate + Malonyl-CoA (R12300, EC 6.2.1.76, 6.2.1.-). Catalysed by malonyl-CoA/methylmalonyl-CoA synthetase: OSTLU_12975.
  Long-chain acyl-[acyl-carrier protein] => Long-chain fatty acid. Long-chain acyl-[acyl-carrier protein] + H2O <=> Acyl-carrier protein + Long-chain fatty acid (R12329, EC 3.1.2.14). Catalysed by fatty acyl-ACP thioesterase A: OSTLU_29285.

Compounds on the reference map, across all species:
Acetyl-CoA; Malonyl-CoA; Palmitoyl-CoA; Acyl-[acyl-carrier protein]; Acyl-carrier protein; Hexadecanoic acid; Malonate; Long-chain fatty acid; 3-Oxoacyl-[acyl-carrier protein]; trans-2,3-Dehydroacyl-[acyl-carrier protein]; (9Z)-Octadecenoic acid; Oleoyl-[acyl-carrier protein]; Malonyl-[acyl-carrier protein]; (3R)-3-Hydroxyacyl-[acyl-carrier protein]; Octadecanoic acid; Decanoic acid; Dodecanoic acid; Long-chain acyl-CoA; Acetyl-[acyl-carrier protein]; Octadecanoyl-[acyl-carrier protein]; cis-Dec-3-enoyl-[acp]; But-2-enoyl-[acyl-carrier protein]; (3R)-3-Hydroxybutanoyl-[acyl-carrier protein]; (3R)-3-Hydroxydecanoyl-[acyl-carrier protein]; (3R)-3-Hydroxyoctanoyl-[acyl-carrier protein]; (3R)-3-Hydroxypalmitoyl-[acyl-carrier protein]; (3R)-3-Hydroxytetradecanoyl-[acyl-carrier protein]; Dodecanoyl-[acyl-carrier protein]; Acetoacetyl-[acp]; Butyryl-[acp]; 3-Oxohexanoyl-[acp]; (3R)-3-Hydroxyhexanoyl-[acyl-carrier protein]; trans-Hex-2-enoyl-[acp]; Hexanoyl-[acp]; 3-Oxooctanoyl-[acp]; trans-Oct-2-enoyl-[acp]; Octanoyl-[acp]; 3-Oxodecanoyl-[acp]; trans-Dec-2-enoyl-[acp]; Decanoyl-[acp]; 3-Oxododecanoyl-[acp]; (3R)-3-Hydroxydodecanoyl-[acyl-carrier protein]; trans-Dodec-2-enoyl-[acp]; 3-Oxotetradecanoyl-[acp]; trans-Tetradec-2-enoyl-[acp]; Tetradecanoyl-[acp]; 3-Oxohexadecanoyl-[acp]; trans-Hexadec-2-enoyl-[acp]; Hexadecanoyl-[acp]; Octanoic acid; Tetradecanoic acid; (9Z)-Hexadecenoic acid; 3-Oxostearoyl-[acp]; (3R)-3-Hydroxyoctadecanoyl-[acyl-carrier protein]; (2E)-Octadecenoyl-[acp]; Hexadecenoyl-[acyl-carrier protein]; Long-chain acyl-[acyl-carrier protein]; n-7 Unsaturated acyl-[acyl-carrier protein]

This pathway is Fatty acid biosynthesis - Ostreococcus lucimarinus.
KEGG pathway olu00061
Class: Metabolism > Lipid metabolism

Modules complete in this genome:
  beta-Oxidation, acyl-CoA synthesis (M00086)
  Fatty acid biosynthesis, initiation (M00082)
  Fatty acid biosynthesis, elongation (M00083)

Related pathways:
  Citrate cycle (TCA cycle); Fatty acid elongation; Fatty acid degradation; beta-Alanine metabolism; Glycerolipid metabolism; Glycerophospholipid metabolism; Pyruvate metabolism; Lipoic acid metabolism
